# ABC transporters - Conchiformibius kuhniae
KEGG pathway ckh02010
Organism: Conchiformibius kuhniae (Prokaryotes > Bacteria > Betaproteobacteria > Conchiformibius)
Projected from a reference pathway through KEGG orthologs, so not all of it need apply to this organism.
Class: Environmental Information Processing > Membrane transport

The ATP-binding cassette (ABC) transporters form one of the largest known protein families, and are widespread in bacteria, archaea, and eukaryotes. They couple ATP hydrolysis to active transport of a wide variety of substrates such as ions, sugars, lipids, sterols, peptides, proteins, and drugs. The structure of a prokaryotic ABC transporter usually consists of three components; typically two integral membrane proteins each having six transmembrane segments, two peripheral proteins that bind and hydrolyze ATP, and a periplasmic (or lipoprotein) substrate-binding protein. Many of the genes for the three components form operons as in fact observed in many bacterial and archaeal genomes. On the other hand, in a typical eukaryotic ABC transporter, the membrane spanning protein and the ATP-binding protein are fused, forming a multi-domain protein with the membrane-spanning domain (MSD) and the nucleotide-binding domain (NBD).

## Interactions and regulation (reference wiring, genes placed by orthology)
Key: -> activation, -| inhibition, => induced expression, =| repressed expression, --- binding, -+- dissociation, ..> indirect effect, -/- lost interaction, ... state change.
Thiamine is linked to the complex of LVJ77_07240 [thiQ] + LVJ77_08100 [thiP] + LVJ77_07695 [thiB] (relation type not given)
Fe3+ is linked to the complex of LVJ77_05190 [afuC] + LVJ77_05175 [afuB] (relation type not given)
L-Cystine is linked to the complex of LVJ77_04045 [tcyC] + LVJ77_04035 [tcyA] (relation type not given)
Lipoprotein is linked to lolD (relation type not given)
Putrescine is linked to LVJ77_06870 [potF] (relation type not given)
Lipopolysaccharide is linked to the complex of lptG + lptF (relation type not given)
D-Methionine is linked to the complex of LVJ77_05105 [metN] + LVJ77_05115 [metQ] (relation type not given)
Oligopeptide is linked to the complex of oppF + LVJ77_06510 [oppA]/LVJ77_06570 [oppA] (relation type not given)
Phospholipid is linked to the complex of LVJ77_06175 [mlaF] + LVJ77_06160 [mlaC] + mlaD + LVJ77_06155 [mlaB] (relation type not given)
Methyl beta-D-galactoside is linked to the complex of mglA + mglC + LVJ77_04560 [mglB] (relation type not given)
AI-2/D-Ribose/D-Xylose is linked to LVJ77_06255 [rbsB] (relation type not given)
Biotin is linked to LVJ77_08955 [bioY] (relation type not given)
Biotin is linked to LVJ77_08955 [bioY] (relation type not given)

## Genes
LVJ77_05175: ABC transporter permease subunit [K02011]
LVJ77_05190: ABC transporter ATP-binding protein [K02010; EC 7.2.2.7]
LVJ77_07695: thiamine ABC transporter substrate-binding protein [K02064]
LVJ77_08100: iron ABC transporter permease [K02063]
LVJ77_07240: ABC transporter ATP-binding protein [K02062; EC 7.6.2.15]
LVJ77_06870: extracellular solute-binding protein [K11073]
LVJ77_06160: ABC transporter substrate-binding protein [K07323]
mlaD (LVJ77_06165): outer membrane lipid asymmetry maintenance protein MlaD [K02067]
LVJ77_06155: STAS domain-containing protein [K07122]
LVJ77_06175: ABC transporter ATP-binding protein [K02065]
LVJ77_06255: sugar ABC transporter substrate-binding protein [K10439]
LVJ77_04560: galactose ABC transporter substrate-binding protein [K10540]
mglC (LVJ77_00095): galactose/methyl galactoside ABC transporter permease MglC [K10541]
mglA (LVJ77_00090): galactose/methyl galactoside ABC transporter ATP-binding protein MglA [K10542; EC 7.5.2.11]
LVJ77_04035: amino acid ABC transporter substrate-binding protein [K02424]
LVJ77_04045: amino acid ABC transporter ATP-binding protein [K10010; EC 7.4.2.1]
LVJ77_05115: MetQ/NlpA family ABC transporter substrate-binding protein [K02073]
LVJ77_05105: methionine ABC transporter ATP-binding protein [K02071]
LVJ77_06510: ABC transporter substrate-binding protein [K15580]
LVJ77_06570: peptide ABC transporter substrate-binding protein [K15580]
oppF (LVJ77_06975): murein tripeptide/oligopeptide ABC transporter ATP binding protein OppF [K10823]
LVJ77_08955: biotin transporter BioY [K03523]
lolD (LVJ77_02700): lipoprotein-releasing ABC transporter ATP-binding protein LolD [K09810; EC 7.6.2.-]
lptF (LVJ77_08390): LPS export ABC transporter permease LptF [K07091]
lptG (LVJ77_08450): LPS export ABC transporter permease LptG [K11720]
ftsX (LVJ77_07505): permease-like cell division protein FtsX [K09811]
LVJ77_05745: MacB family efflux pump subunit [K05685; EC 7.6.2.-]
